Organism: Xanthobacter versatilis. Proteins placed by automatic annotation (unreviewed entries).

Sub-pathway: 5-aminolevulinate from glycine
Step 1 of 1: 5-aminolevulinate synthase (EC 2.3.1.37). Genes: Xaut_2126 (A7IH77)
  succinyl-CoA + glycine + H(+) = 5-aminolevulinate + CO2 + CoA [RHEA:12921]

Sub-pathway: coproporphyrinogen-III from 5-aminolevulinate
Step 1 of 4: porphobilinogen synthase (EC 4.2.1.24). Genes: Xaut_4295 (A7INC2)
  2 5-aminolevulinate = porphobilinogen + 2 H2O + H(+) [RHEA:24064]
Step 2 of 4: hydroxymethylbilane synthase (EC 2.5.1.61). Genes: hemC (Xaut_1158, A7IEG4)
  4 porphobilinogen + H2O = hydroxymethylbilane + 4 NH4(+) [RHEA:13185]
Step 4 of 4: uroporphyrinogen decarboxylase (EC 4.1.1.37). Genes: hemE (Xaut_1826, A7IGC8)
  uroporphyrinogen III + 4 H(+) = coproporphyrinogen III + 4 CO2 [RHEA:19865]

Sub-pathway: protoporphyrinogen-IX from coproporphyrinogen-III (AdoMet route)
Step 1 of 1: coproporphyrinogen dehydrogenase (EC 1.3.98.3). Genes: Xaut_1747 (A7IG49)
  coproporphyrinogen III + 2 S-adenosyl-L-methionine = protoporphyrinogen IX + 2 5'-deoxyadenosine + 2 L-methionine + 2 CO2 [RHEA:15425]

Sub-pathway: protoporphyrinogen-IX from coproporphyrinogen-III (O2 route)
Step 1 of 1: coproporphyrinogen oxidase (EC 1.3.3.3). Genes: hemF (Xaut_2954, A7IJJ7)
  coproporphyrinogen III + O2 + 2 H(+) = protoporphyrinogen IX + 2 CO2 + 2 H2O [RHEA:18257]

Sub-pathway: protoporphyrin-IX from protoporphyrinogen-IX
Step 1 of 1. Genes: Xaut_1825 (A7IGC7)
  protoporphyrinogen IX + 3 A = protoporphyrin IX + 3 AH2 [RHEA:62000]

Pathway: protoporphyrin-IX biosynthesis (porphyrin-containing compound metabolism) in Xanthobacter versatilis.
